D-Amino acid metabolism - Nasonia vitripennis (jewel wasp)
KEGG pathway nvi00470
Organism: Nasonia vitripennis (jewel wasp) (Eukaryotes > Animals > Insects > Hymenoptera)
The steps and any description are KEGG's general ones. This genome's genes are matched to them by orthology.
Class: Metabolism > Metabolism of other amino acids

## Reactions
cis-4-Hydroxy-D-proline => 1-Pyrroline-4-hydroxy-2-carboxylate. cis-4-Hydroxy-D-proline + Oxygen <=> 1-Pyrroline-4-hydroxy-2-carboxylate + Hydrogen peroxide (R04221, EC 1.4.3.3). Catalysed by D-amino-acid oxidase: 100118424, 100123164.
D-Ornithine => 5-Amino-2-oxopentanoic acid. D-Ornithine + H2O + Oxygen <=> 5-Amino-2-oxopentanoic acid + Ammonia + Hydrogen peroxide (R02457, EC 1.4.3.3). Catalysed by D-amino-acid oxidase: 100118424, 100123164.
D-Arginine => 5-Guanidino-2-oxopentanoate. D-Arginine + H2O + Oxygen <=> 5-Guanidino-2-oxopentanoate + Ammonia + Hydrogen peroxide (R02923, EC 1.4.3.3). Catalysed by D-amino-acid oxidase: 100118424, 100123164.
D-Aspartate => Oxaloacetate. D-Aspartate + H2O + Oxygen <=> Oxaloacetate + Ammonia + Hydrogen peroxide (R00359, EC 1.4.3.1). Catalysed by D-aspartate oxidase: Daao1 (100115584).
D-Glutamine => D-Glutamate. D-Glutamine + H2O <=> D-Glutamate + Ammonia (R01579, EC 3.5.1.2). Catalysed by glutaminase: GLS (100117430).
D-Proline => 1-Pyrroline-2-carboxylate. D-Proline + Oxygen <=> 1-Pyrroline-2-carboxylate + Hydrogen peroxide (R02894, EC 1.4.3.3). Catalysed by D-amino-acid oxidase: 100118424, 100123164.
